Glycine biosynthesis in Alteromonas naphthalenivorans

Class: Amino-acid biosynthesis. Proteins placed by automatic annotation (unreviewed entries).

Sub-pathway: glycine from L-serine
Step 1 of 1: glycine hydroxymethyltransferase (EC 2.1.2.1). Genes: glyA (ambt_04345, F5ZCA1)
  (6R)-5,10-methylene-5,6,7,8-tetrahydrofolate + glycine + H2O = (6S)-5,6,7,8-tetrahydrofolate + L-serine [RHEA:15481]
